AGORA2 Yersinia frederiksenii ATCC 33641: Reactions with no subsystem
Organism: Yersinia frederiksenii ATCC 33641
33 reactions and 15 genes.

1. ATP synthase (four protons for one ATP), periplasmatic (ATPS4pp)
   ADP [cytosol] + 4 H+ [periplasm] + phosphate [cytosol] => ATP [cytosol] + H2O [cytosol] + 3 H+ [cytosol]

2. cytochrome oxidase bd (ubiquinol-8: 2 protons), periplasmatic (CYTBDpp)
   2 H+ [cytosol] + 0.5 O2 [cytosol] + Ubiquinol-8 [cytosol] => H2O [cytosol] + 2 H+ [periplasm] + Ubiquinone-8 [cytosol]

3. formate dehydrogenase (quinone-8: 2 protons), periplasmatic (FDH2pp)
   Formate [cytosol] + 3 H+ [cytosol] + Ubiquinone-8 [cytosol] => CO2 [cytosol] + 2 H+ [periplasm] + Ubiquinol-8 [cytosol]

4. Fe2 NAD oxidoreductase (FE2DH)
   2 Fe2+ + H+ + NAD+ <=> 2 Fe3+ + NADH  (cytosol)
   Genes: g.1009.peg.1887

5. biomass318
   0.0030965 10-Formyltetrahydrofolate + 0.0030965 2-Demethylmenaquinone 8 + 0.0030965 5-Methyltetrahydrofolate + 0.0030965 acyl carrier protein + 0.025011 Peptidoglycan polymer (n subunits) + 0.0030965 Adenosylcobalamin + 0.42793 L-alanine + 0.0030965 S-Adenosyl-L-methionine + 0.2467 L-arginine + 0.20083 L-asparagine + 0.20083 L-aspartate + 40.1102 ATP + 0.0030965 calcium(2+) + 0.0030965 Chloride + 0.010648 cardiolipin (tetraoctadecanoyl, n-C18:0) + 0.010648 cardiolipin (14-methyl-hexadecanoyl, anteiso-C17) + 0.010648 cardiolipin (15-methyl-hexadecanoyl, iso-C17) + 0.0030965 CoA + 0.0030965 Co2+ + 0.025011 core oligosaccharide lipid A + 0.084104 CTP + 0.0030965 Cu2+ + 0.076146 L-cysteine + 0.017013 dATP + 0.015029 dCTP + 0.015029 dGTP + DNA replication + 0.02504 dTDP-L-rhamnose + 0.017013 dTTP + 0.0030965 FAD + 0.0030965 Fe2+ + 0.0030965 Fe3+ + 0.21909 L-glutamine + 0.21909 L-glutamate + 0.50987 Glycine + 0.0030965 Reduced glutathione + 0.13541 GTP + 35.5403 H2O + 0.079264 L-histidine + 0.2418 L-isoleucine + 0.0030965 potassium + 0.02504 KDO(2)-lipid IV(A) with laurate + 0.37539 L-leucine + 0.28544 L-lysine + 0.1278 L-methionine + 0.0030965 magnesium + 0.0030965 Mn2+ + 0.0030965 Menaquinone 8 + 0.0030965 NAD+ + 0.0030965 NADP+ + 0.010648 phosphatidylethanolamine (dioctadecanoyl, n-C18:0) + 0.010648 Phosphatidylethanolamine (14-methyl-hexadecanoyl, anteiso-C17) + 0.010648 Phosphatidylethanolamine (15-methyl-hexadecanoyl, iso-C17) + 0.010648 Phosphatidylglycerol (dioctadecanoyl, n-C18:0) + 0.010648 Phosphatidylglycerol (14-methyl-hexadecanoyl, anteiso-C17) + 0.010648 Phosphatidylglycerol (15-methyl-hexadecanoyl, iso-C17) + 0.15452 L-phenylalanine + 0.0030965 Protoheme + 0.18435 L-proline + Protein biosynthesis + 0.0030965 Putrescine + 0.0030965 Pyridoxal 5-phosphate + 0.0030965 Ubiquinone-8 + 0.0030965 Riboflavin + RNA transcription + 0.17946 L-serine + 0.0030965 Siroheme + 0.0030965 sulfate + 0.0030965 Spermidine + 0.0030965 5,6,7,8-Tetrahydrofolate + 0.0030965 Thiamine diphosphate + 0.21107 L-threonine + 0.047202 L-tryptophan + 0.12068 L-tyrosine + 0.025011 Undecaprenyl diphosphate + 0.090832 UTP + 0.35223 L-valine + 0.0030965 Zinc => 0.025011 Peptidoglycan polymer (n-1 subunits) + 40 ADP + 0.0030965 apoprotein + Produced biomass + 0.0030965 Cobinamide + 0.0030965 5,6-Dimethylbenzimidazole + 40 H+ + 39.9969 phosphate + 0.4846 Diphosphate  (cytosol)

6. flavin reductase (NAD) (FLVRx), EC 1.5.1.36, 1.5.1.41
   H+ + NADH + Riboflavin => NAD+ + Reduced riboflavin  (cytosol)
   Genes: g.1009.peg.698

7. frdo (FRDO), EC 1.18.1.2
   Reduced ferredoxin + NADP+ => Oxidized ferredoxin + H+ + NADPH  (cytosol)
   Genes: g.1009.peg.2696

8. hydrogenase (ubiquinone-8: 2 protons), periplasmatic (HYD1pp)
   Hydrogen [cytosol] + 2 H+ [cytosol] + Ubiquinone-8 [cytosol] => 2 H+ [periplasm] + Ubiquinol-8 [cytosol]

9. NADH dehydrogenase (ubiquinone-8 ) (NADH5), EC 1.6.5.3
   H+ + NADH + Ubiquinone-8 => NAD+ + Ubiquinol-8  (cytosol)
   Genes: g.1009.peg.2758

10. NADH dehydrogenase (ubiquinone-8 & 3.5 protons), periplasmatic (NADH6pp)
   4.5 H+ [cytosol] + NADH [cytosol] + Ubiquinone-8 [cytosol] => 3.5 H+ [periplasm] + NAD+ [cytosol] + Ubiquinol-8 [cytosol]

11. Respiratory nitrate reductase, periplasmic (Ubiquinol), periplasmatic (NO3rPuqpp)
   Nitrate [periplasm] + Ubiquinol-8 [cytosol] => H2O [periplasm] + Nitrite [periplasm] + Ubiquinone-8 [cytosol]

12. Ammonia-forming cytochrome c nitrite reductase, periplasmic (Menaquinol), periplasmatic (NO2rPmqpp)
   2 H+ [periplasm] + 3 Menaquinol 8 [cytosol] + Nitrite [periplasm] => 2 H2O [periplasm] + 3 Menaquinone 8 [cytosol] + Ammonium [periplasm]

13. Hydrogenase (menaquinone8: 2 protons), periplasmatic (HYD2pp)
   Hydrogen [cytosol] + 2 H+ [cytosol] + Menaquinone 8 [cytosol] => 2 H+ [periplasm] + Menaquinol 8 [cytosol]

14. Cytochrome oxidase, proton pump (Menaquinol), periplasmatic (CYOmqpp)
   4 H+ [cytosol] + Menaquinol 8 [cytosol] + 0.5 O2 [cytosol] => H2O [cytosol] + 4 H+ [periplasm] + Menaquinone 8 [cytosol]

15. NADH dehydrogenase (menaquinone-8 & 0 protons) (NADH10), EC 1.6.5.3
   H+ + Menaquinone 8 + NADH => Menaquinol 8 + NAD+  (cytosol)
   Genes: g.1009.peg.2758

16. cytochrome oxidase bd (menaquinol-8: 2 protons), periplasmatic (CYTBD2pp)
   2 H+ [cytosol] + Menaquinol 8 [cytosol] + 0.5 O2 [cytosol] => H2O [cytosol] + 2 H+ [periplasm] + Menaquinone 8 [cytosol]

17. Dimethyl sulfoxide reductase (Menaquinol 8) (DMSOR1), EC 1.8.5.3
   Dimethyl sulfoxide + Menaquinol 8 => Dimethyl sulfide + H2O + Menaquinone 8  (cytosol)
   Genes: (g.1009.peg.4116 or g.1009.peg.1208) and (g.1009.peg.4290 or g.1009.peg.76) and (g.1009.peg.1775 or g.1009.peg.4006)

18. Dimethyl sulfoxide reductase (Menaquinol), periplasmatic (DMSORmqpp)
   Dimethyl sulfoxide [periplasm] + Menaquinol 8 [cytosol] => Dimethyl sulfide [periplasm] + H2O [periplasm] + Menaquinone 8 [cytosol]

19. Respiratory nitrate reductase, periplasmic (Menaquinol), periplasmatic (NO3rPmqpp)
   Menaquinol 8 [cytosol] + Nitrate [periplasm] => H2O [periplasm] + Menaquinone 8 [cytosol] + Nitrite [periplasm]

20. Ammonia-forming cytochrome c nitrite reductase, periplasmic (Ubiquinol), periplasmatic (NO2rPuqpp)
   2 H+ [periplasm] + Nitrite [periplasm] + 3 Ubiquinol-8 [cytosol] => 2 H2O [periplasm] + Ammonium [periplasm] + 3 Ubiquinone-8 [cytosol]

21. Trimethylamine N-oxide reductase (menaquinol 8) (TMAOR1), EC 1.6.6.9
   H+ + Menaquinol 8 + Trimethylamine N-oxide => H2O + Menaquinone 8 + trimethylamine  (cytosol)
   Genes: (g.1009.peg.4006 or g.1009.peg.1775) and (g.1009.peg.76 or g.1009.peg.4290) and (g.1009.peg.1208 or g.1009.peg.4116)

22. Trimethylamine N-oxide reductase menaquinol 8 (extracellular) irreversible, periplasmatic (TMAOR1epp)
   H+ [periplasm] + Menaquinol 8 [cytosol] + Trimethylamine N-oxide [periplasm] => H2O [periplasm] + Menaquinone 8 [cytosol] + trimethylamine [periplasm]

23. Trimethylamine N-oxide reductase demethylmenaquinol 8 (extracellular), periplasmatic (TMAOR2epp)
   2-Demethylmenaquinol 8 [cytosol] + H+ [periplasm] + Trimethylamine N-oxide [periplasm] <=> 2-Demethylmenaquinone 8 [cytosol] + H2O [periplasm] + trimethylamine [periplasm]

24. Hydrogenase (Demethylmenaquinone-8: 2 protons) (HYD3), EC 1.12.99.6
   2-Demethylmenaquinone 8 + Hydrogen => 2-Demethylmenaquinol 8  (cytosol)
   Genes: g.1009.peg.1650 and g.1009.peg.1200

25. Dimethyl sulfoxide reductase (Demethylmenaquinol 8) (DMSOR2), EC 1.8.5.3
   2-Demethylmenaquinol 8 + Dimethyl sulfoxide => 2-Demethylmenaquinone 8 + Dimethyl sulfide + H2O  (cytosol)
   Genes: (g.1009.peg.4116 or g.1009.peg.1208) and (g.1009.peg.1775 or g.1009.peg.4006) and (g.1009.peg.4290 or g.1009.peg.76)

26. NADH dehydrogenase (demethylmenaquinone-8 & 0 protons) (NADH9), EC 1.6.5.3
   2-Demethylmenaquinone 8 + H+ + NADH => 2-Demethylmenaquinol 8 + NAD+  (cytosol)
   Genes: g.1009.peg.2758

27. Dimethyl sulfoxide reductase (2-demethylmenaquinone), periplasmatic (DMSORdmqpp)
   2-Demethylmenaquinol 8 [cytosol] + Dimethyl sulfoxide [periplasm] => 2-Demethylmenaquinone 8 [cytosol] + Dimethyl sulfide [periplasm] + H2O [periplasm]

28. Trimethylamine N-oxide reductase (demethylmenaquinol 8) (TMAOR2), EC 1.6.6.9
   2-Demethylmenaquinol 8 + H+ + Trimethylamine N-oxide => 2-Demethylmenaquinone 8 + H2O + trimethylamine  (cytosol)
   Genes: (g.1009.peg.4116 or g.1009.peg.1208) and (g.1009.peg.4006 or g.1009.peg.1775) and (g.1009.peg.4290 or g.1009.peg.76)

29. Tetrathionate reductase (2-demethylmenaquinone), periplasmatic (TTHrdmqpp)
   2-Demethylmenaquinol 8 [cytosol] + Tetrathionate [periplasm] => 2-Demethylmenaquinone 8 [cytosol] + 2 H+ [cytosol] + 2 thiosulfate(2-) [periplasm]

30. Tetrathionate reductase (Menaquinol), periplasmatic (TTHrmqpp)
   Menaquinol 8 [cytosol] + Tetrathionate [periplasm] => 2 H+ [cytosol] + Menaquinone 8 [cytosol] + 2 thiosulfate(2-) [periplasm]

31. Cytochrome c nitrite reductase (NTRIR5), EC 1.7.2.2
   6 Ferricytochrome c + 2 H2O + Ammonium <=> 6 Ferrocytochrome C + 8 H+ + Nitrite  (cytosol)
   Genes: g.1009.peg.3122

32. nitrite Reductase (NADH) (NTRIR2x), EC 1.7.1.15
   5 H+ + 3 NADH + Nitrite => 2 H2O + 3 NAD+ + Ammonium  (cytosol)
   Genes: 349966.5.2437_50.peg or 349966.5.2438_51.peg

33. Nitrite reductase (NADP) (NTRIR2y), EC 1.7.1.4
   5 H+ + 3 NADPH + Nitrite => 2 H2O + 3 NADP+ + Ammonium  (cytosol)
   Genes: 349966.5.2437_50.peg or 349966.5.2438_51.peg

Genes: g.1009.peg.4116, g.1009.peg.1208, g.1009.peg.4290, g.1009.peg.76, g.1009.peg.1775, g.1009.peg.4006, g.1009.peg.1887, g.1009.peg.698, g.1009.peg.2696, g.1009.peg.1650, g.1009.peg.1200, g.1009.peg.2758, 349966.5.2437_50.peg, 349966.5.2438_51.peg, g.1009.peg.3122